Organism: Eucalyptus grandis
Source: PlantRegMap
Method: promoter scan with the factor's binding motif, no further support

Genes with the motif in their promoter (811):
Eucgr.K03131, Eucgr.C04088, Eucgr.C01273, Eucgr.A00328, Eucgr.A00350, Eucgr.G00244, Eucgr.A00338, Eucgr.I01084, Eucgr.G02702, Eucgr.F00373, Eucgr.I01292, Eucgr.L02157, Eucgr.D01931, Eucgr.A01769, Eucgr.I02042, Eucgr.A00840, Eucgr.D01168, Eucgr.F03015, Eucgr.I00260, Eucgr.H03930, Eucgr.E01847, Eucgr.B02918, Eucgr.H02498, Eucgr.G03032, Eucgr.F02115,
Eucgr.A02502, Eucgr.A01344, Eucgr.D02034, Eucgr.K02121, Eucgr.K00947, Eucgr.E04012, Eucgr.J02119, Eucgr.F01063, Eucgr.B02744, Eucgr.I02094, Eucgr.J00577, Eucgr.I01496, Eucgr.F04251, Eucgr.A00622, Eucgr.H04053, Eucgr.B03302, Eucgr.G01186, Eucgr.I02141, Eucgr.L02831, Eucgr.K00091, Eucgr.A01529, Eucgr.C03726, Eucgr.K00940, Eucgr.E01592, Eucgr.K03532,
Eucgr.F02835, Eucgr.H01687, Eucgr.E01420, Eucgr.G01573, Eucgr.F03919, Eucgr.C00056, Eucgr.F01443, Eucgr.D00409, Eucgr.H00587, Eucgr.J03080, Eucgr.F01892, Eucgr.H03655, Eucgr.F01726, Eucgr.E03517, Eucgr.F04265, Eucgr.J00195, Eucgr.F03211, Eucgr.K02597, Eucgr.B03705, Eucgr.H05068, Eucgr.K02528, Eucgr.F00093, Eucgr.G00507, Eucgr.G00580, Eucgr.D00174,
Eucgr.L00973, Eucgr.H01293, Eucgr.K02438, Eucgr.G01464, Eucgr.K02988, Eucgr.J00531, Eucgr.J00279, Eucgr.G03001, Eucgr.A01083, Eucgr.C00136, Eucgr.L00968, Eucgr.A01408, Eucgr.D01355, Eucgr.I00819, Eucgr.C00829, Eucgr.I02136, Eucgr.H02233, Eucgr.A01348, Eucgr.J00568, Eucgr.B00957, Eucgr.C01277, Eucgr.J00410, Eucgr.C02457, Eucgr.B01280, Eucgr.C02080,
Eucgr.H04126, Eucgr.I02804, Eucgr.D00416, Eucgr.C00764, Eucgr.L00783, Eucgr.B00158, Eucgr.G01861, Eucgr.E01247, Eucgr.H03461, Eucgr.J01624, Eucgr.G01660, Eucgr.D01813, Eucgr.F01000, Eucgr.E00730, Eucgr.B02632, Eucgr.I02038, Eucgr.A01801, Eucgr.L00744, Eucgr.B02878, Eucgr.C00488, Eucgr.C00948, Eucgr.L02064, Eucgr.B03494, Eucgr.H02494, Eucgr.E00733,
Eucgr.E00679, Eucgr.K02484, Eucgr.L02373, Eucgr.J02038, Eucgr.L01982, Eucgr.J03055, Eucgr.J01463, Eucgr.H03920, Eucgr.A02835, Eucgr.E03668, Eucgr.B02902, Eucgr.K00860, Eucgr.L00660, Eucgr.E02381, Eucgr.H02864, Eucgr.C00200, Eucgr.K01905, Eucgr.C00436, Eucgr.F01753, Eucgr.A00380, Eucgr.E02882, Eucgr.B00659, Eucgr.L03351, Eucgr.G00787, Eucgr.D02332,
Eucgr.F03137, Eucgr.C01815, Eucgr.B01999, Eucgr.F02094, Eucgr.G01101, Eucgr.C01177, Eucgr.D00258, Eucgr.H01063, Eucgr.A02797, Eucgr.B03280, Eucgr.D00001, Eucgr.F04060, Eucgr.L00551, Eucgr.H01385, Eucgr.J01476, Eucgr.K00824, Eucgr.L00714, Eucgr.J02461, Eucgr.H03309, Eucgr.I01155, Eucgr.F04485, Eucgr.D00713, Eucgr.A02039, Eucgr.A00831, Eucgr.G00803,
Eucgr.F04187, Eucgr.K00883, Eucgr.G01496, Eucgr.B00012, Eucgr.A01326, Eucgr.F04345, Eucgr.J00770, Eucgr.J00386, Eucgr.K02904, Eucgr.F03527, Eucgr.A01785, Eucgr.K01338, Eucgr.C03712, Eucgr.K01651, Eucgr.F02998, Eucgr.B03416, Eucgr.K01271, Eucgr.C02896, Eucgr.D01318, Eucgr.E04024, Eucgr.F01857, Eucgr.B02040, Eucgr.L01119, Eucgr.C00020, Eucgr.J02568,
Eucgr.H00766, Eucgr.F02615, Eucgr.C02722, Eucgr.E02247, Eucgr.J01818, Eucgr.D02666, Eucgr.L02060, Eucgr.J00895, Eucgr.H00173, Eucgr.F00458, Eucgr.B02556, Eucgr.D01354, Eucgr.B02879, Eucgr.C04185, Eucgr.F02113, Eucgr.G01601, Eucgr.C03946, Eucgr.A02978, Eucgr.B01064, Eucgr.K03564, Eucgr.D01801, Eucgr.L03420, Eucgr.H04002, Eucgr.L01672, Eucgr.C02232,
Eucgr.D00420, Eucgr.F03925, Eucgr.D01927, Eucgr.E00850, Eucgr.E00187, Eucgr.G02763, Eucgr.H02913, Eucgr.D01857, Eucgr.A02536, Eucgr.H02879, Eucgr.C02912, Eucgr.G02890, Eucgr.D01477, Eucgr.I00486, Eucgr.E01765, Eucgr.E00030, Eucgr.E01069, Eucgr.F01933, Eucgr.K00243, Eucgr.F03186, Eucgr.C03743, Eucgr.H04131, Eucgr.J00540, Eucgr.K02358, Eucgr.F04318,
Eucgr.L01845, Eucgr.C00678, Eucgr.J03190, Eucgr.B02350, Eucgr.I00949, Eucgr.L02949, Eucgr.I00828, Eucgr.K02229, Eucgr.I01650, Eucgr.G01442, Eucgr.A01772, Eucgr.J01962, Eucgr.B02901, Eucgr.F02341, Eucgr.F04487, Eucgr.L02917, Eucgr.H02553, Eucgr.I00194, Eucgr.G03278, Eucgr.G02963, Eucgr.F03085, Eucgr.A01316, Eucgr.F00044, Eucgr.F02257, Eucgr.H04389,
Eucgr.C01783, Eucgr.L03199, Eucgr.B00409, Eucgr.C02033, Eucgr.L02340, Eucgr.B03534, Eucgr.J02945, Eucgr.G00035, Eucgr.J02367, Eucgr.B04022, Eucgr.F00422, Eucgr.K02507, Eucgr.K03154, Eucgr.F04319, Eucgr.G00688, Eucgr.E01917, Eucgr.F00193, Eucgr.F01561, Eucgr.L00245, Eucgr.D01930, Eucgr.F04028, Eucgr.J01574, Eucgr.F03985, Eucgr.J00486, Eucgr.A01969,
Eucgr.A00337, Eucgr.C03738, Eucgr.D00328, Eucgr.H02228, Eucgr.H00243, Eucgr.J01238, Eucgr.G01434, Eucgr.F04372, Eucgr.H02020, Eucgr.B03874, Eucgr.D00632, Eucgr.H02935, Eucgr.H01060, Eucgr.B03271, Eucgr.L00542, Eucgr.B01634, Eucgr.D02167, Eucgr.E02619, Eucgr.F00442, Eucgr.C03979, Eucgr.F02792, Eucgr.C02607, Eucgr.F02978, Eucgr.C00886, Eucgr.H04961,
Eucgr.D00854, Eucgr.E01795, Eucgr.I00875, Eucgr.D02011, Eucgr.D01381, Eucgr.A00496, Eucgr.G01108, Eucgr.H02564, Eucgr.K00997, Eucgr.A00208, Eucgr.E03204, Eucgr.A00205, Eucgr.E00463, Eucgr.G00706, Eucgr.G02444, Eucgr.K01130, Eucgr.A02594, Eucgr.H02516, Eucgr.E01575, Eucgr.K02912, Eucgr.D00508, Eucgr.I00439, Eucgr.I00929, Eucgr.F02614, Eucgr.F02347,
Eucgr.J01153, Eucgr.H01211, Eucgr.E02887, Eucgr.L01735, Eucgr.F04303, Eucgr.B03395, Eucgr.F04115, Eucgr.J00970, Eucgr.K02091, Eucgr.K01919, Eucgr.G02819, Eucgr.F02121, Eucgr.C02760, Eucgr.E01218, Eucgr.B02306, Eucgr.H05117, Eucgr.B00043, Eucgr.E02880, Eucgr.J02163, Eucgr.C00424, Eucgr.K03545, Eucgr.H00193, Eucgr.G00388, Eucgr.C01781, Eucgr.I01525,
Eucgr.G01100, Eucgr.H04226, Eucgr.D01027, Eucgr.L02063, Eucgr.C02208, Eucgr.G02937, Eucgr.J00960, Eucgr.C02226, Eucgr.K02961, Eucgr.A00544, Eucgr.I01516, Eucgr.H00995, Eucgr.K03062, Eucgr.I02626, Eucgr.B00741, Eucgr.C02911, Eucgr.F01871, Eucgr.H03446, Eucgr.C01876, Eucgr.B03396, Eucgr.A02239, Eucgr.A02647, Eucgr.E01800, Eucgr.K03554, Eucgr.B03549,
Eucgr.C02917, Eucgr.B00377, Eucgr.G03148, Eucgr.C04020, Eucgr.K00249, Eucgr.B03685, Eucgr.F00039, Eucgr.L01633, Eucgr.I02448, Eucgr.J01036, Eucgr.K01327, Eucgr.F04186, Eucgr.H02236, Eucgr.C00666, Eucgr.D00638, Eucgr.D01925, Eucgr.C00344, Eucgr.B00062, Eucgr.A01047, Eucgr.K03438, Eucgr.K01123, Eucgr.G01957, Eucgr.L01241, Eucgr.B03607, Eucgr.L00066,
Eucgr.H01431, Eucgr.A01923, Eucgr.F03185, Eucgr.G00789, Eucgr.H02486, Eucgr.K02153, Eucgr.G02532, Eucgr.F03326, Eucgr.B02431, Eucgr.H03375, Eucgr.D02191, Eucgr.J00641, Eucgr.F02349, Eucgr.A00879, Eucgr.B03436, Eucgr.J00160, Eucgr.I01541, Eucgr.I00234, Eucgr.F01612, Eucgr.K01683, Eucgr.G00690, Eucgr.A02044, Eucgr.F03944, Eucgr.C00191, Eucgr.B00445,
Eucgr.C03701, Eucgr.B00223, Eucgr.E00982, Eucgr.F03743, Eucgr.A02806, Eucgr.F02051, Eucgr.B03640, Eucgr.B03604, Eucgr.A02717, Eucgr.E03863, Eucgr.C02309, Eucgr.E01641, Eucgr.H01436, Eucgr.B04030, Eucgr.I00948, Eucgr.I01086, Eucgr.J01591, Eucgr.E00445, Eucgr.I02278, Eucgr.F03551, Eucgr.B01419, Eucgr.G00373, Eucgr.C00242, Eucgr.D02562, Eucgr.A02346,
Eucgr.H01875, Eucgr.D02263, Eucgr.J02000, Eucgr.F02906, Eucgr.G01705, Eucgr.H03158, Eucgr.F03231, Eucgr.E01901, Eucgr.L02203, Eucgr.I00876, Eucgr.C03113, Eucgr.H04559, Eucgr.E01360, Eucgr.J01468, Eucgr.B02944, Eucgr.I00068, Eucgr.H03938, Eucgr.A01400, Eucgr.A00914, Eucgr.D00985, Eucgr.A00545, Eucgr.L03275, Eucgr.H04554, Eucgr.G00853, Eucgr.C02812,
Eucgr.K00966, Eucgr.F02983, Eucgr.F03495, Eucgr.I00809, Eucgr.C04147, Eucgr.F03541, Eucgr.B02608, Eucgr.F00456, Eucgr.C00085, Eucgr.I02210, Eucgr.E03235, Eucgr.F03076, Eucgr.E02261, Eucgr.B03295, Eucgr.I00379, Eucgr.C03181, Eucgr.C02191, Eucgr.K02288, Eucgr.K00881, Eucgr.G01411, Eucgr.B03015, Eucgr.B02016, Eucgr.F02854, Eucgr.G02999, Eucgr.A01840,
Eucgr.L01790, Eucgr.K01245, Eucgr.E03798, Eucgr.B01715, Eucgr.A01865, Eucgr.L00080, Eucgr.L03099, Eucgr.B03925, Eucgr.A02130, Eucgr.D02348, Eucgr.G02861, Eucgr.E03291, Eucgr.B03784, Eucgr.B00462, Eucgr.E03682, Eucgr.I02449, Eucgr.G00622, Eucgr.A00126, Eucgr.F04027, Eucgr.B03952, Eucgr.D02637, Eucgr.A01001, Eucgr.F00645, Eucgr.J02439, Eucgr.B04021,
Eucgr.A02590, Eucgr.B00347, Eucgr.A00142, Eucgr.J01043, Eucgr.B00873, Eucgr.A02591, Eucgr.E01326, Eucgr.J01298, Eucgr.I00541, Eucgr.F01165, Eucgr.I02368, Eucgr.F03763, Eucgr.A00134, Eucgr.L00782, Eucgr.C02910, Eucgr.E00747, Eucgr.A02725, Eucgr.E02279, Eucgr.G00491, Eucgr.A01908, Eucgr.C02987, Eucgr.K00822, Eucgr.I01579, Eucgr.F01804, Eucgr.E00579,
Eucgr.G00771, Eucgr.C01816, Eucgr.J01625, Eucgr.C00420, Eucgr.F04107, Eucgr.C01254, Eucgr.L01759, Eucgr.D02094, Eucgr.F03161, Eucgr.C04001, Eucgr.A01343, Eucgr.J01919, Eucgr.K02895, Eucgr.B00313, Eucgr.E02332, Eucgr.F04431, Eucgr.H03259, Eucgr.H03468, Eucgr.C00239, Eucgr.H04841, Eucgr.I00918, Eucgr.F01977, Eucgr.H01016, Eucgr.C03774, Eucgr.G01417,
Eucgr.B00404, Eucgr.B03118, Eucgr.J00706, Eucgr.J02164, Eucgr.H03958, Eucgr.B02252, Eucgr.G01830, Eucgr.J02259, Eucgr.G02891, Eucgr.H03964, Eucgr.G01726, Eucgr.G02957, Eucgr.I00728, Eucgr.E02422, Eucgr.H00085, Eucgr.K03228, Eucgr.F03547, Eucgr.G00800, Eucgr.I01098, Eucgr.I00964, Eucgr.I01916, Eucgr.J02614, Eucgr.L00488, Eucgr.A02733, Eucgr.C04139,
Eucgr.A00977, Eucgr.K00895, Eucgr.L00241, Eucgr.I00220, Eucgr.J02225, Eucgr.I00699, Eucgr.C02265, Eucgr.F00295, Eucgr.G03099, Eucgr.H03664, Eucgr.C01393, Eucgr.K03323, Eucgr.F03192, Eucgr.L01400, Eucgr.H02339, Eucgr.E00872, Eucgr.G03037, Eucgr.B02758, Eucgr.C00642, Eucgr.K03172, Eucgr.F03840, Eucgr.I01545, Eucgr.F01475, Eucgr.A01230, Eucgr.F01070,
Eucgr.F04428, Eucgr.B02403, Eucgr.K00213, Eucgr.B01265, Eucgr.K02090, Eucgr.G00825, Eucgr.J00236, Eucgr.C01250, Eucgr.F03550, Eucgr.L01859, Eucgr.I00852, Eucgr.K00571, Eucgr.G02696, Eucgr.G00389, Eucgr.F02129, Eucgr.I01102, Eucgr.H04690, Eucgr.H02034, Eucgr.I02677, Eucgr.F03791, Eucgr.A02911, Eucgr.C01875, Eucgr.E01366, Eucgr.B03551, Eucgr.J02828,
Eucgr.C02229, Eucgr.J01342, Eucgr.B00176, Eucgr.H03685, Eucgr.E00562, Eucgr.B03751, Eucgr.K01362, Eucgr.D00570, Eucgr.A00341, Eucgr.H00041, Eucgr.A00503, Eucgr.F02126, Eucgr.B03536, Eucgr.F04061, Eucgr.F02822, Eucgr.H01863, Eucgr.D00129, Eucgr.A01206, Eucgr.J02958, Eucgr.G01834, Eucgr.F00601, Eucgr.L03308, Eucgr.E02449, Eucgr.E04249, Eucgr.E00176,
Eucgr.I01279, Eucgr.F01870, Eucgr.J01814, Eucgr.H02475, Eucgr.J02256, Eucgr.I01041, Eucgr.E00231, Eucgr.I02327, Eucgr.I00917, Eucgr.F02479, Eucgr.D02626, Eucgr.E03807, Eucgr.I02764, Eucgr.C02918, Eucgr.D01996, Eucgr.F03022, Eucgr.E02958, Eucgr.A01194, Eucgr.L00937, Eucgr.G00713, Eucgr.J01812, Eucgr.J00541, Eucgr.A00348, Eucgr.H03312, Eucgr.F00378,
Eucgr.L02510, Eucgr.F04327, Eucgr.B01992, Eucgr.C00866, Eucgr.G01498, Eucgr.C03063, Eucgr.K01282, Eucgr.B03261, Eucgr.F02761, Eucgr.B03773, Eucgr.E00193, Eucgr.F00092, Eucgr.K01765, Eucgr.C02099, Eucgr.B03126, Eucgr.H00174, Eucgr.K03169, Eucgr.A00978, Eucgr.K01100, Eucgr.K01906, Eucgr.E00109, Eucgr.D01307, Eucgr.H05052, Eucgr.F03542, Eucgr.J01808,
Eucgr.B01228, Eucgr.K00541, Eucgr.K03195, Eucgr.B03953, Eucgr.F03568, Eucgr.C04267, Eucgr.H02878, Eucgr.F00238, Eucgr.H02604, Eucgr.C00303, Eucgr.A02143, Eucgr.A01650, Eucgr.C00934, Eucgr.B02465, Eucgr.K01668, Eucgr.E03614, Eucgr.L01678, Eucgr.C02064, Eucgr.I02732, Eucgr.B03755, Eucgr.I00854, Eucgr.C04016, Eucgr.H01925, Eucgr.K03238, Eucgr.A00535,
Eucgr.G00953, Eucgr.B02239, Eucgr.B02578, Eucgr.D00501, Eucgr.K02223, Eucgr.A01143, Eucgr.C02649, Eucgr.B01500, Eucgr.K02634, Eucgr.C01084, Eucgr.B00550, Eucgr.D02064, Eucgr.D01241, Eucgr.C00176, Eucgr.B03823, Eucgr.A00079, Eucgr.C00633, Eucgr.H02297, Eucgr.D01619, Eucgr.E01574, Eucgr.C00730, Eucgr.E01806, Eucgr.D00716, Eucgr.J01051, Eucgr.B02320,
Eucgr.H01427, Eucgr.J02029, Eucgr.B00314, Eucgr.C02453, Eucgr.C02602, Eucgr.K02160, Eucgr.H00443, Eucgr.E00577, Eucgr.F01853, Eucgr.F04334, Eucgr.K01488

Regulon: Eucgr.B01825 targets
